UMP biosynthesis via salvage pathway in Chamaesiphon minutus PCC 6605

Class: Pyrimidine metabolism. Proteins placed by automatic annotation (unreviewed entries).

Sub-pathway: UMP from uracil
Step 1 of 1: uracil phosphoribosyltransferase (EC 2.4.2.9). Genes: Cha6605_2853 (K9UI65)
  UMP + diphosphate = 5-phospho-alpha-D-ribose 1-diphosphate + uracil [RHEA:13017]
